L-isoleucine biosynthesis in Sphingopyxis witflariensis

Class: Amino-acid biosynthesis. Proteins placed by automatic annotation (unreviewed entries).

Sub-pathway: L-isoleucine from 2-oxobutanoate
Step 1 of 4: acetolactate synthase (EC 2.2.1.6). Genes: CDQ91_18680 (A0A246JGU9), ilvB (CDQ91_18675, A0A246JHP4)
  2 pyruvate + H(+) = (2S)-2-acetolactate + CO2 [RHEA:25249]
Step 2 of 4: ketol-acid reductoisomerase (NADP(+)) (EC 1.1.1.86); ketol-acid reductoisomerase [NAD(P)(+)] (EC 1.1.1.383). Genes: ilvC (CDQ91_18685, A0A246JGN6)
  (2R)-2,3-dihydroxy-3-methylbutanoate + NADP(+) = (2S)-2-acetolactate + NADPH + H(+) [RHEA:22068]
  (2R,3R)-2,3-dihydroxy-3-methylpentanoate + NADP(+) = (S)-2-ethyl-2-hydroxy-3-oxobutanoate + NADPH + H(+) [RHEA:13493]
Step 3 of 4: dihydroxy-acid dehydratase (EC 4.2.1.9). Genes: ilvD (CDQ91_03450, A0A246K639)
  (2R,3R)-2,3-dihydroxy-3-methylpentanoate = (S)-3-methyl-2-oxopentanoate + H2O [RHEA:27694]
  (2R)-2,3-dihydroxy-3-methylbutanoate = 3-methyl-2-oxobutanoate + H2O [RHEA:24809]
Step 4 of 4: branched-chain-amino-acid transaminase (EC 2.6.1.42). Genes: CDQ91_07880 (A0A246JYY0)
  L-leucine + 2-oxoglutarate = 4-methyl-2-oxopentanoate + L-glutamate [RHEA:18321]
  L-isoleucine + 2-oxoglutarate = (S)-3-methyl-2-oxopentanoate + L-glutamate [RHEA:24801]
  L-valine + 2-oxoglutarate = 3-methyl-2-oxobutanoate + L-glutamate [RHEA:24813]
